DTTP biosynthesis in Streptomyces inhibens

Class: Pyrimidine metabolism. Proteins placed by automatic annotation (unreviewed entries).

Member: thymidylate synthase (FAD) (EC 2.1.1.148). Genes: thyX (DY245_38445, A0A371PSZ0)
  dUMP + (6R)-5,10-methylene-5,6,7,8-tetrahydrofolate + NADPH + H(+) = dTMP + (6S)-5,6,7,8-tetrahydrofolate + NADP(+) [RHEA:29043]
